One subsystem of EMBL GEMs Sorangium cellulosum So ce56 So ce 56, a genome-scale metabolic model of Sorangium cellulosum So ce56 So ce 56: 131 reactions and 135 genes.
The model file names no subsystems; reactions are grouped by the subsystem or pathway that their identifiers have in BiGG, VMH, KEGG or MetaCyc, so a group may be only a fragment of its pathway.

reaction | equation | compartment | EC | gene rule | PMID
4-aminobenzoate synthase | 4-amino-4-deoxychorismate → 4-Aminobenzoate + H+ + Pyruvate | cytosol | 4.1.3.38 | WP_080598960.1 | -
Dihydropteroate synthase | 4-Aminobenzoate + 6-hydroxymethyl-dihydropterin pyrophosphate → Dihydropteroate + Diphosphate | cytosol | 2.5.1.15 | WP_012240232.1 | -
Dihydrofolate synthase | ATP + Dihydropteroate + L-Glutamate → ADP + 7,8-Dihydrofolate + H+ + Phosphate | cytosol | 6.3.2.17 | WP_012238415.1 | -
Dihydrofolate reductase | 7,8-Dihydrofolate + H+ + NADPH ⇌ NADP+ + 5,6,7,8-Tetrahydrofolate | cytosol | 1.5.1.3 | - | -
1-deoxy-D-xylulose 5-phosphate synthase | Glyceraldehyde 3-phosphate + H+ + Pyruvate → CO2 + 1-deoxy-D-xylulose 5-phosphate | cytosol | 2.2.1.7 | - | -
Pyridoxine 5'-phosphate synthase | 1-deoxy-D-xylulose 5-phosphate + NAD+ + O-Phospho-4-hydroxy-L-threonine → CO2 + H+ + 2 H2O + NADH + Pyridoxine 5'-phosphate + Phosphate | cytosol | - | WP_012238467.1 and WP_086018314.1 | -
Pyridoxine 5'-phosphate oxidase | O2 + Pyridoxine 5'-phosphate → Hydrogen peroxide + Pyridoxal 5'-phosphate | cytosol | 1.4.3.5 | WP_012237714.1 | -
D-alanine transaminase | D-Alanine + Pyridoxal 5'-phosphate → Pyridoxamine 5'-phosphate + Pyruvate | cytosol | - | WP_012234679.1 | -
Hypothetical enyme | H2O + Pyridoxamine 5'-phosphate → Phosphate + Pyridoxamine | cytosol | 3.1.3.74 | - | -
Pyridoxamine 5'-phosphate oxidase | H2O + O2 + Pyridoxamine 5'-phosphate → Hydrogen peroxide + Ammonium + Pyridoxal 5'-phosphate | cytosol | 1.4.3.5 | WP_012237714.1 | -
Alanine transaminase | L-Alanine + Pyridoxal 5'-phosphate → Pyridoxamine 5'-phosphate + Pyruvate | cytosol | - | WP_012234679.1 | -
Pyridoxal 5-phosphate phosphatase | H2O + Pyridoxal 5'-phosphate → Phosphate + Pyridoxal | cytosol | 3.1.3.74 | WP_012234957.1 or WP_012240529.1 | -
Pyridoxal kinase | ATP + Pyridoxal → ADP + H+ + Pyridoxal 5'-phosphate | cytosol | 2.7.1.35 | - | -
Pyridoxine 5-phosphate phosphatase | H2O + Pyridoxine 5'-phosphate → Phosphate + Pyridoxine | cytosol | 3.1.3.74 | WP_012240529.1 | -
Thiazole phosphate synthesis | ATP + L-Cysteine + 1-deoxy-D-xylulose 5-phosphate + L-Tyrosine → 4-Methyl-5-(2-phosphoethyl)-thiazole + L-Alanine + AMP + CO2 + H+ + H2O + Diphosphate + 4-Hydroxy-benzyl alcohol | cytosol | - | WP_012233019.1 or WP_012241143.1 | -
Thiamine-phosphate diphosphorylase | 2-Methyl-4-amino-5-hydroxymethylpyrimidine diphosphate + 4-Methyl-5-(2-phosphoethyl)-thiazole + H+ → Diphosphate + Thiamin monophosphate | cytosol | 2.5.1.3 | WP_012233291.1 or WP_012234424.1 | -
Thiamine-phosphate kinase | ATP + Thiamin monophosphate → ADP + Thiamine diphosphate | cytosol | 2.7.4.16 | WP_012233019.1 or WP_012241610.1 | -
Thiazole phosphate synthesis | ATP + Dehydroglycine + 1-deoxy-D-xylulose 5-phosphate + H+ + IscS with bound sulfur + NADPH → 4-Methyl-5-(2-phosphoethyl)-thiazole + AMP + CO2 + 2 H2O + IscS sulfur acceptor protein + NADP+ + Diphosphate | cytosol | - | WP_012236333.1 and WP_012236488.1 and WP_012236871.1 and WP_012237899.1 | -
ISC Cysteine desulfuration | L-Cysteine + IscS sulfur acceptor protein → L-Alanine + IscS with bound sulfur | cytosol | - | WP_012236333.1 or WP_012239937.1 | -
ISC [2Fe-2S] regeneration | [2Fe-1S] desulfurated iron-sulfur cluster + IscS with bound sulfur + IscU scaffold protein → 4 H+ + IscS sulfur acceptor protein + IscU with bound [2Fe-2S] cluster | cytosol | - | WP_012239937.1 and WP_012239938.1 | -
ISC [2Fe-2S] Synthesis II | FADH2 + 2 Fe2+ + 2 IscS with bound sulfur + IscU with bound [2Fe-2S] cluster → FAD + 6 H+ + 2 IscS sulfur acceptor protein + IscU with two bound [2Fe-2S] clusters | cytosol | - | WP_012235181.1 and WP_012239937.1 and WP_012239938.1 | -
ISC [4Fe-4S] Reduction | FADH2 + 2 H+ + IscU with two bound [2Fe-2S] clusters → FAD + IscU with bound [4Fe-4S] cluster | cytosol | - | WP_012239938.1 | -
ISC [4Fe-4S] Transfer | 4 H+ + IscU with bound [4Fe-4S] cluster → [4Fe-4S] iron-sulfur cluster + IscU scaffold protein | cytosol | - | WP_012238498.1 and WP_012239938.1 | -
Iron-sulfur cluster damage (peroxide, spontaneous) | 2 [4Fe-4S] iron-sulfur cluster + 2 H+ + Hydrogen peroxide → 2 [3Fe-4S] damaged iron-sulfur cluster + 2 Fe3+ + 2 H2O | cytosol | - | none (spontaneous) | -
Iron-sulfur cluster repair | [3Fe-4S] damaged iron-sulfur cluster + Fe2+ → [4Fe-4S] iron-sulfur cluster | cytosol | - | WP_012239472.1 | -
Iron-sulfur cluster damage (nitrous oxide, spontaneous) | 2 [4Fe-4S] iron-sulfur cluster + 2 H+ + 2 Nitric oxide → 2 [3Fe-4S] damaged iron-sulfur cluster + 2 Fe3+ + H2O + Nitrous oxide | cytosol | - | none (spontaneous) | -
Lipoate synthase | [4Fe-4S] iron-sulfur cluster + 2 S-Adenosyl-L-methionine + H+ + NAD+ + Octanoate (protein bound) → [2Fe-2S] iron-sulfur cluster + 2 5'-Deoxyadenosine + 2 Fe2+ + Lipoate (protein bound) + 2 L-Methionine + NADH | cytosol | - | WP_012234208.1 | -
Biotin synthase | [2Fe-2S] iron-sulfur cluster + S-Adenosyl-L-methionine + Dethiobiotin → [2Fe-1S] desulfurated iron-sulfur cluster + Biotin + 5'-Deoxyadenosine + H+ + L-Methionine | cytosol | - | WP_044968914.1 | -
Biotin synthase | Dethiobiotin + 2 Sulfur ⇌ Biotin + Hydrogen sulfide | cytosol | 2.8.1.6 | - | -
5'-deoxyadenosine nuclosidase | 5'-Deoxyadenosine + H2O → 5'-deoxyribose + Adenine | cytosol | - | - | -
Ferrochelatase | Fe2+ + Protoporphyrin → 2 H+ + Protoheme | cytosol | 4.99.1.1 | - | -
Heme O synthase | Farnesyl diphosphate + H2O + Protoheme → Heme O + Diphosphate | cytosol | 2.5.1.- | WP_012235529.1 | -
Sirohydrochlorin ferrochelatase | Fe2+ + Sirohydrochlorin → 3 H+ + Siroheme | cytosol | 4.99.1.4 | WP_012233028.1 | -
ISC [2Fe-2S] Transfer | 4 H+ + IscU with bound [2Fe-2S] cluster → [2Fe-2S] iron-sulfur cluster + IscU scaffold protein | cytosol | - | WP_012238498.1 and WP_012239938.1 | -
MoaD sulfuration (nadh, assumed) | IscS with bound sulfur + MoaD Protein with bound AMP + NADH → AMP + IscS sulfur acceptor protein + MoaD Protein with thiocarboxylate + NAD+ | cytosol | - | - | -
Molybdopterin synthase | Cyclic pyranopterin monophosphate + Cu2+ + 2 MoaD Protein with thiocarboxylate → 5 H+ + 2 MoaD Protein with carboxylate + Molybdopterin | cytosol | - | - | -
Molybdopterin synthase sulfurylase | ATP + H+ + MoaD Protein with carboxylate → MoaD Protein with bound AMP + Diphosphate | cytosol | - | WP_080599046.1 or WP_080599047.1 | -
Molybdopterin adenylyltransferase | ATP + H+ + Molybdopterin → Adenylated molybdopterin + Diphosphate | cytosol | 2.7.7.75 | WP_012235035.1 | -
Bis-molybdenum cofactor synthase | Molybdenum cofactor + Adenylated molybdopterin → AMP + Bis-molybdenum cofactor + Cu2+ | cytosol | - | WP_012235034.1 or WP_012241917.1 | -
Bis-molybdopterin guanine dinucleotide synthase (single GDP) | Bis-molybdenum cofactor + GTP + H+ → Bis-molybdopterin mono-guanine dinucleotide + Diphosphate | cytosol | - | WP_080599339.1 | -
Bis-molybdopterin guanine dinucleotide synthase | Bis-molybdopterin mono-guanine dinucleotide + GTP + H+ → Bis-molybdopterin guanine dinucleotide + Diphosphate | cytosol | - | WP_080599339.1 | -
Molybdenum cofactor synthase | 2 H+ + Molybdate + Adenylated molybdopterin → AMP + Cu2+ + H2O + Molybdenum cofactor | cytosol | - | WP_012235034.1 or WP_012241917.1 | -
Aspartate 1-decarboxylase | L-Aspartate + H+ → Beta-Alanine + CO2 | cytosol | 4.1.1.15 | WP_012233572.1 or WP_012239500.1 | -
Pantothenate synthase | Beta-Alanine + ATP + (R)-Pantoate → AMP + H+ + (R)-Pantothenate + Diphosphate | cytosol | 6.3.2.1 | WP_012233470.1 | -
Pantothenate kinase | ATP + (R)-Pantothenate → D-4'-Phosphopantothenate + ADP + H+ | cytosol | 2.7.1.33 | WP_012232928.1 or WP_012237783.1 | -
Phosphopantothenate-cysteine ligase | D-4'-Phosphopantothenate + CTP + L-Cysteine → N-((R)-4-Phosphopantothenoyl)-L-cysteine + CMP + H+ + Diphosphate | cytosol | 6.3.2.5 | WP_012240001.1 | -
Phosphopantothenoylcysteine decarboxylase | N-((R)-4-Phosphopantothenoyl)-L-cysteine + H+ → CO2 + Pantetheine 4'-phosphate | cytosol | 4.1.1.36 | WP_012240001.1 | -
Pantetheine-phosphate adenylyltransferase | ATP + H+ + Pantetheine 4'-phosphate → Dephospho-CoA + Diphosphate | cytosol | 2.7.7.3 | WP_086018297.1 | -
Dephospho-CoA kinase | ATP + Dephospho-CoA → ADP + CoA + H+ | cytosol | 2.7.1.24 | WP_012236339.1 | -
L-aspartate oxidase | L-Aspartate + Fumarate → H+ + Iminoaspartate + Succinate | cytosol | 1.5.99 | WP_012235669.1 | -
Quinolinate synthase | Dihydroxyacetone phosphate + Iminoaspartate → 2 H2O + Phosphate + Quinolinate | cytosol | 2.5.1.72 | WP_012240033.1 | -
Nicotinate-nucleotide diphosphorylase (carboxylating) | 2 H+ + 5-Phospho-alpha-D-ribose 1-diphosphate + Quinolinate → CO2 + Nicotinate D-ribonucleotide + Diphosphate | cytosol | 2.4.2.19 | WP_012235207.1 | -
L-aspartate oxidase | L-Aspartate + O2 → H+ + Hydrogen peroxide + Iminoaspartate | cytosol | 1.4.3.16 | WP_012233274.1 | -
Biotin synthase (ala-L producing) | L-Cysteine + Dethiobiotin → L-Alanine + Biotin + 2 H+ | cytosol | - | WP_044968914.1 | -
Biotin synthase | S-Adenosyl-L-methionine + Dethiobiotin + Sulfur → Biotin + 5'-Deoxyadenosine + H+ + L-Methionine | cytosol | 2.8.1.6 | WP_044968914.1 | -
Cyclic pyranopterin monophosphate synthase | GTP + H2O → Cyclic pyranopterin monophosphate + Diphosphate | cytosol | 4.1.99.18 | (WP_012234464.1 and WP_044964956.1) or (WP_012235570.1 and WP_044964956.1) | -
3,4-Dihydroxy-2-butanone-4-phosphate synthase | D-Ribulose 5-phosphate → 3,4-dihydroxy-2-butanone 4-phosphate + Formate + H+ | cytosol | 4.1.99.12 | WP_012234921.1 or WP_012239875.1 or WP_044965707.1 | -
Riboflavin synthase | 4-(1-D-Ribitylamino)-5-aminouracil + 3,4-dihydroxy-2-butanone 4-phosphate → 6,7-Dimethyl-8-(1-D-ribityl)lumazine + 2 H2O + Phosphate | cytosol | 2.5.1.78 | WP_012239876.1 or (WP_012239874.1 and WP_012239876.1) | -
Riboflavin synthase | 2 6,7-Dimethyl-8-(1-D-ribityl)lumazine → 4-(1-D-Ribitylamino)-5-aminouracil + Riboflavin | cytosol | 2.5.1.9 | WP_012239874.1 or (WP_012239874.1 and WP_012239876.1) | -
Riboflavin kinase | ATP + Riboflavin → ADP + FMN + H+ | cytosol | 2.7.1.26 | WP_012238141.1 or WP_044966560.1 | -
FMN adenylyltransferase | ATP + FMN + H+ → FAD + Diphosphate | cytosol | 2.7.7.2 | WP_044966560.1 | -
FMN reductase | FMN + H+ + NADH → Reduced FMN + NAD+ | cytosol | 1.5.1.42 | WP_012234515.1 or WP_012234994.1 or WP_012238033.1 | -
FMN reductase | FMN + H+ + NADPH → Reduced FMN + NADP+ | cytosol | 1.5.1.39 | WP_012234515.1 or WP_012234994.1 | -
Erythrose 4-phosphate dehydrogenase | D-Erythrose 4-phosphate + H2O + NAD+ ⇌ 4-Phospho-D-erythronate + 2 H+ + NADH | cytosol | 1.2.1.72 | WP_012239958.1 | -
Erythronate 4-phosphate (4per) dehydrogenase | 4-Phospho-D-erythronate + NAD+ ⇌ H+ + NADH + 2-Oxo-3-hydroxy-4-phosphobutanoate | cytosol | 1.1.1.290 | - | -
O-Phospho-4-hydroxy-L-threonine:2-oxoglutarate aminotransferase | L-Glutamate + 2-Oxo-3-hydroxy-4-phosphobutanoate ⇌ 2-Oxoglutarate + O-Phospho-4-hydroxy-L-threonine | cytosol | 2.6.1.52 | WP_012237029.1 | -
GDP diphosphokinase | ATP + GDP → AMP + H+ + Guanosine 3',5'-bis(diphosphate) | cytosol | 2.7.6.5 | WP_012236475.1 | -
Guanosine-3',5'-bis(diphosphate) 3'-diphosphatase | H2O + Guanosine 3',5'-bis(diphosphate) → GDP + Diphosphate | cytosol | 3.1.7.2 | WP_012237435.1 or WP_012240674.1 | -
Gamma-glutamylcysteine synthetase | ATP + L-Cysteine + L-Glutamate → ADP + Gamma-L-Glutamyl-L-cysteine + H+ + Phosphate | cytosol | 6.3.2.2 | - | -
Glutathione synthetase | ATP + Gamma-L-Glutamyl-L-cysteine + Glycine → ADP + Reduced glutathione + H+ + Phosphate | cytosol | 6.3.2.3 | WP_012240176.1 | -
Formaldehyde glutathione ligase (spontaneous) | Formaldehyde + Reduced glutathione ⇌ Hydroxymethylglutathione | cytosol | 4.4.1.22 | none (spontaneous) | -
Formaldehyde dehydrogenase | Hydroxymethylglutathione + NAD+ ⇌ S-Formylglutathione + H+ + NADH | cytosol | 1.1.1, 1.1.1.284 | WP_012235401.1 | -
S-Formylglutathione hydralase | S-Formylglutathione + H2O → Formate + Reduced glutathione + H+ | cytosol | 3.1.2.12 | - | -
Glutathione oxidoreductase | Oxidized glutathione + H+ + NADPH ⇌ 2 Reduced glutathione + NADP+ | cytosol | 1.8.1.7 | WP_012239179.1 | -
Glutathione hydralase (periplasmic) | Reduced glutathione + H2O → Cys-Gly + L-Glutamate | periplasm | 3.4.19, 3.4.19.13 | WP_012241163.1 | -
GTP cyclohydrolase I | GTP + H2O → 2-Amino-4-hydroxy-6-(erythro-1,2,3-trihydroxypropyl)dihydropteridine triphosphate + Formate + H+ | cytosol | 3.5.4.16 | WP_012241909.1 | -
Dihydroneopterin triphosphate pyrophosphatase | 2-Amino-4-hydroxy-6-(erythro-1,2,3-trihydroxypropyl)dihydropteridine triphosphate + H2O → Dihydroneopterin monophosphate + H+ + Diphosphate | cytosol | 3.6.1.67 | WP_012233888.1 or WP_012236045.1 or WP_012239056.1 or WP_012241138.1 | -
Dihydroneopterin monophosphate dephosphorylase | Dihydroneopterin monophosphate + H2O → Dihydroneopterin + Phosphate | cytosol | 3.6.1.- | WP_012233888.1 or WP_012234948.1 or WP_012236045.1 or WP_012240905.1 | -
Dihydroneopterin aldolase reversible | Dihydroneopterin ⇌ 6-hydroxymethyl dihydropterin + Glycolaldehyde | cytosol | 4.1.2.25 | WP_012232663.1 | -
6-hydroxymethyl-dihydropterin pyrophosphokinase | 6-hydroxymethyl dihydropterin + ATP → 6-hydroxymethyl-dihydropterin pyrophosphate + AMP + H+ | cytosol | 2.7.6.3 | WP_012240178.1 | -
GTP cyclohydrolase II (25drapp) | GTP + 3 H2O → 2,5-Diamino-6-(ribosylamino)-4-(3H)-pyrimidinone 5'-phosphate + Formate + 2 H+ + Diphosphate | cytosol | 3.5.4.25 | WP_012239875.1 or WP_044965707.1 | -
Diaminohydroxyphosphoribosylaminopryrimidine deaminase (25drapp) | 2,5-Diamino-6-(ribosylamino)-4-(3H)-pyrimidinone 5'-phosphate + H+ + H2O → 5-Amino-6-(5'-phosphoribosylamino)uracil + Ammonium | cytosol | 3.5.4.26 | WP_012236441.1 or WP_012240987.1 | -
5-amino-6-(5-phosphoribosylamino)uracil reductase | 5-Amino-6-(5'-phosphoribosylamino)uracil + H+ + NADPH → 5-Amino-6-(5'-phosphoribitylamino)uracil + NADP+ | cytosol | 1.1.1.193 | WP_012236441.1 or WP_012240987.1 | -
Pyrimidine phosphatase | 5-Amino-6-(5'-phosphoribitylamino)uracil + H2O → 4-(1-D-Ribitylamino)-5-aminouracil + Phosphate | cytosol | 3.1.3.- | - | -
GTP diphosphokinase | ATP + GTP → AMP + Guanosine 3'-diphosphate 5'-triphosphate + H+ | cytosol | 2.7.6.5 | WP_012236475.1 or WP_012238692.1 or WP_012240674.1 | -
Guanosine 3'-diphosphate 5'-triphosphate 3'-diphosphatase | Guanosine 3'-diphosphate 5'-triphosphate + H2O → GTP + Diphosphate | cytosol | 3.1.7.2 | WP_012237435.1 | -
Hydroxymethylpyrimidine kinase (ATP) | 4-Amino-5-hydroxymethyl-2-methylpyrimidine + ATP → 4-Amino-2-methyl-5-phosphomethylpyrimidine + ADP + H+ | cytosol | 2.7.1.49 | WP_012233291.1 | -
Phosphomethylpyrimidine kinase | 4-Amino-2-methyl-5-phosphomethylpyrimidine + ATP → 2-Methyl-4-amino-5-hydroxymethylpyrimidine diphosphate + ADP | cytosol | 2.7.4.7 | WP_012233291.1 | -
2-Methyl-4-amino-5-hydroxymethylpyrimidine diphosphatase | 2-Methyl-4-amino-5-hydroxymethylpyrimidine diphosphate + H2O → 4-Amino-2-methyl-5-phosphomethylpyrimidine + H+ + Phosphate | cytosol | - | WP_012234957.1 | -
Isochorismate synthase | Chorismate ⇌ Isochorismate | cytosol | 5.4.4.2 | WP_012236509.1 | -
Isochorismatase | H2O + Isochorismate → 2,3-Dihydro-2,3-dihydroxybenzoate + Pyruvate | cytosol | 3.3.2.1 | WP_012236511.1 or WP_044968429.1 | -
2,3-dihydro-2,3-dihydroxybenzoate dehydrogenase | 2,3-Dihydro-2,3-dihydroxybenzoate + NAD+ ⇌ 2,3-Dihydroxybenzoate + H+ + NADH | cytosol | 1.3.1.28 | WP_012236513.1 | -
2,3-dihydroxybenzoate adenylate synthase | 2,3-Dihydroxybenzoate + ATP + H+ → (2,3-Dihydroxybenzoyl)adenylate + Diphosphate | cytosol | 2.7.7.58 | WP_012236510.1 | -
Enterochelin synthase | 3 (2,3-Dihydroxybenzoyl)adenylate + 3 L-seryl-AMP → 6 AMP + Enterochelin + 6 H+ | cytosol | - | - | -
Isopentenyl-diphosphate D-isomerase | Isopentenyl diphosphate ⇌ Dimethylallyl diphosphate | cytosol | 5.3.3.2 | WP_012235411.1 | -
Dimethylallyltranstransferase | Dimethylallyl diphosphate + Isopentenyl diphosphate → Geranyl diphosphate + Diphosphate | cytosol | 2.5.1.1 | WP_012233221.1 or WP_012236837.1 | -
Geranyltranstransferase | Geranyl diphosphate + Isopentenyl diphosphate → Farnesyl diphosphate + Diphosphate | cytosol | 2.5.1.10 | WP_012233216.1 or WP_012233221.1 or WP_012236837.1 | -
Octaprenyl pyrophosphate synthase | Farnesyl diphosphate + 5 Isopentenyl diphosphate → All-trans-Octaprenyl diphosphate + 5 Diphosphate | cytosol | 2.5.1.90 | WP_012235640.1 | -
1,4-dihydroxy-2-naphthoate octaprenyltransferase | 1,4-Dihydroxy-2-naphthoate + All-trans-Octaprenyl diphosphate → 2-Demethylmenaquinone 8 + CO2 + H+ + Diphosphate | cytosol | - | WP_012235644.1 | -
S-adenosylmethione:2-demethylmenaquinone methyltransferase | 2-Demethylmenaquinone 8 + S-Adenosyl-L-methionine → S-Adenosyl-L-homocysteine + H+ + Menaquinone 8 | cytosol | - | WP_012235332.1 or WP_012239091.1 | -
1,4-dihydroxy-2-naphthoate octaprenyltransferase | 1,4-Dihydroxy-2-naphthoate + H+ + All-trans-Octaprenyl diphosphate → 2-Demethylmenaquinol 8 + CO2 + Diphosphate | cytosol | 2.5.1.74 | WP_012235644.1 | -
Undecaprenyl diphosphate synthase | Farnesyl diphosphate + 8 Isopentenyl diphosphate → 8 Diphosphate + Undecaprenyl diphosphate | cytosol | 2.5.1, 2.5.1.31, 2.5.1. | WP_012235185.1 or WP_012238814.1 | -
Lipoyl(octanoyl) transferase | H+ + Octanoyl-ACP (n-C8:0ACP) → Acyl carrier protein + Octanoate (protein bound) | cytosol | - | WP_012235177.1 | -
3-methyl-2-oxobutanoate hydroxymethyltransferase | 3-Methyl-2-oxobutanoate + H2O + 5,10-Methylenetetrahydrofolate → 2-Dehydropantoate + 5,6,7,8-Tetrahydrofolate | cytosol | 2.1.2.11 | WP_012233049.1 | -
2-dehydropantoate 2-reductase | 2-Dehydropantoate + H+ + NADPH → NADP+ + (R)-Pantoate | cytosol | 1.1.1.169 | WP_012236362.1 or WP_012241105.1 or WP_012241263.1 or WP_012241732.1 | -
NAD diphosphatase | H2O + NAD+ → AMP + 2 H+ + NMN | cytosol | 3.6.1.9 | WP_012237002.1 or WP_012237089.1 | -
Nicotinamide-nucleotide adenylyltransferase | ATP + H+ + NMN → NAD+ + Diphosphate | cytosol | 2.7.7.18 | WP_012235089.1 | -
NAD kinase | ATP + NAD+ → ADP + H+ + NADP+ | cytosol | 2.7.1.23 | WP_012240886.1 | -
NAD nucleosidase | H2O + NAD+ → ADPribose + H+ + Nicotinamide | cytosol | 3.5.1.- | - | -
Nicotinamidase | H2O + Nicotinamide → Nicotinate + Ammonium | cytosol | 3.5.1.19 | WP_012236010.1 or WP_012236341.1 or WP_012237046.1 | -
Nicotinic acid mononucleotide pyrophosphorylase | ATP + H2O + Nicotinate + 5-Phospho-alpha-D-ribose 1-diphosphate → ADP + Nicotinate D-ribonucleotide + Phosphate + Diphosphate | cytosol | 6.3.4.21 | WP_012236342.1 | -
NAD synthase (nh3) | ATP + Deamino-NAD+ + Ammonium → AMP + H+ + NAD+ + Diphosphate | cytosol | 6.3.1.5 | WP_012236453.1 or WP_012241618.1 | -
Nmn hydrolysis | H2O + NMN → Phosphate + N Ribosylnicotinamide C11H15N2O5 | extracellular space | 3.1.3.5 | WP_012241229.1 | -
Ribosylnicotinamide kinase | ATP + N Ribosylnicotinamide C11H15N2O5 → ADP + H+ + NMN | cytosol | 2.7.1.22 | WP_012241837.1 | -
(L-seryl)adenylate synthase | ATP + H+ + L-Serine ⇌ Diphosphate + L-seryl-AMP | cytosol | - | WP_012236518.1 or WP_012240866.1 or WP_012240871.1 or WP_044970246.1 | -
O-succinylbenzoate-CoA synthase | 2-Succinyl-6-hydroxy-2,4-cyclohexadiene-1-carboxylate → H2O + O-Succinylbenzoate | cytosol | 4.2.1.113 | WP_012235645.1 | -
O-succinylbenzoate-CoA ligase | ATP + CoA + O-Succinylbenzoate → AMP + Diphosphate + O-Succinylbenzoyl-CoA | cytosol | 6.2.1.26 | WP_012235646.1 | -
Naphthoate synthase | O-Succinylbenzoyl-CoA → CoA + 1,4-Dihydroxy-2-naphthoate | cytosol | 4.1.3.36 | WP_012237941.1 | -
Tyrosine lyase | S-Adenosyl-L-methionine + NADPH + L-Tyrosine → P-Cresol + 5'-Deoxyadenosine + Dehydroglycine + H+ + L-Methionine + NADP+ | cytosol | 4.1.99.19 | WP_012236875.1 | -
Coproporphyrinogen oxidase (O2 required) | Coproporphyrinogen III + 2 H+ + O2 → 2 CO2 + 2 H2O + Protoporphyrinogen IX | cytosol | 1.3.3.3 | WP_012236476.1 or WP_012240926.1 | -
Protoporphyrinogen oxidase (aerobic) | 1.5 O2 + Protoporphyrinogen IX → 3 H2O + Protoporphyrin | cytosol | 1.3.3.4 | WP_012238230.1 or WP_012240665.1 or WP_080599002.1 | -
Oxygen Independent coproporphyrinogen-III oxidase | 2 S-Adenosyl-L-methionine + Coproporphyrinogen III → 2 CO2 + 2 5'-Deoxyadenosine + 2 L-Methionine + Protoporphyrinogen IX | cytosol | 1.3.99.22 | WP_012234361.1 or WP_012236476.1 | -
Glutamate-1-semialdehyde aminotransferase | L-Glutamate 1-semialdehyde ⇌ 5-Amino-4-oxopentanoate | cytosol | 5.4.3.8 | WP_012236519.1 or WP_012241775.1 | -
Porphobilinogen synthase | 2 5-Amino-4-oxopentanoate → H+ + 2 H2O + Porphobilinogen | cytosol | 4.2.1.24 | WP_044963547.1 | -
Hydroxymethylbilane synthase | H2O + 4 Porphobilinogen → Hydroxymethylbilane + 4 Ammonium | cytosol | 4.3.1.8 | WP_012234260.1 | -
Uroporphyrinogen-III synthase | Hydroxymethylbilane → H2O + Uroporphyrinogen III | cytosol | 4.2.1.75 | WP_012232648.1 | -
Uroporphyrinogen methyltransferase | 2 S-Adenosyl-L-methionine + Uroporphyrinogen III → 2 S-Adenosyl-L-homocysteine + Dihydrosirohydrochlorin + H+ | cytosol | 2.1.1.107 | WP_012232648.1 | -
Sirohydrochlorin dehydrogenase (NAD) | Dihydrosirohydrochlorin + NAD+ → H+ + NADH + Sirohydrochlorin | cytosol | 1.3.1.76 | WP_012233028.1 | -
Uroporphyrinogen decarboxylase (uroporphyrinogen III) | 4 H+ + Uroporphyrinogen III → 4 CO2 + Coproporphyrinogen III | cytosol | 4.1.1.37 | WP_012241237.1 | -
Glutamyl-tRNA reductase | L-Glutamyl-tRNA(Glu) + H+ + NADPH → L-Glutamate 1-semialdehyde + NADP+ + TRNA (Glu) | cytosol | 1.2.1.70 | WP_012234259.1 | -
Glutamyl-tRNA synthetase | ATP + L-Glutamate + TRNA (Glu) → AMP + L-Glutamyl-tRNA(Glu) + Diphosphate | cytosol | 6.1.1.24 | WP_012233207.1 or WP_012233208.1 | -

Genes: WP_012234957.1, WP_080598960.1, WP_012234679.1, WP_012235332.1, WP_012239091.1, WP_012236441.1, WP_012240987.1, WP_012233572.1, WP_012239500.1, WP_012235669.1, WP_012233274.1, WP_012235034.1, WP_012241917.1, WP_080599339.1, WP_044968914.1, WP_012234464.1, WP_044964956.1, WP_012235570.1, WP_012236476.1, WP_012240926.1, WP_012234361.1, WP_012234921.1, WP_012239875.1, WP_044965707.1, WP_012236513.1, WP_012236510.1, WP_012238415.1, WP_012235644.1, WP_012232663.1, WP_012240232.1, WP_012233221.1, WP_012236837.1, WP_012233888.1, WP_012234948.1, WP_012236045.1, WP_012240905.1, WP_012239056.1, WP_012241138.1, WP_012236339.1, WP_012236362.1, WP_012241105.1, WP_012241263.1, WP_012241732.1, WP_012239958.1, WP_012235401.1, WP_012239472.1, WP_044966560.1, WP_012234515.1, WP_012234994.1, WP_012238033.1, WP_012236519.1, WP_012241775.1, WP_012236475.1, WP_012237435.1, WP_012234259.1, WP_012233207.1, WP_012233208.1, WP_012233216.1, WP_012239179.1, WP_012241163.1, WP_012240176.1, WP_012241909.1, WP_012238692.1, WP_012240674.1, WP_012235529.1, WP_012234260.1, WP_012233291.1, WP_012240178.1, WP_012239937.1, WP_012239938.1, WP_012235181.1, WP_012238498.1, WP_012236509.1, WP_012236511.1, WP_044968429.1, WP_012236333.1, WP_012235411.1, WP_012235177.1, WP_012234208.1, WP_012233049.1, WP_012235035.1, WP_080599046.1, WP_080599047.1, WP_012237002.1, WP_012237089.1, WP_012240886.1, WP_012236453.1, WP_012241618.1, WP_012236342.1, WP_012235089.1, WP_012241229.1, WP_012236010.1, WP_012236341.1, WP_012237046.1, WP_012235207.1, WP_012237941.1, WP_012235640.1, WP_012237029.1, WP_012233470.1, WP_012237714.1, WP_012238467.1, WP_086018314.1, WP_012240529.1, WP_012232928.1, WP_012237783.1, WP_044963547.1, WP_012240001.1, WP_012238230.1, WP_012240665.1, WP_080599002.1, WP_086018297.1, WP_012240033.1, WP_012238141.1, WP_012239876.1, WP_012239874.1, WP_012241837.1, WP_012236518.1, WP_012240866.1, WP_012240871.1, WP_044970246.1, WP_012233028.1, WP_012235646.1, WP_012235645.1, WP_012233019.1, WP_012241143.1, WP_012236488.1, WP_012236871.1, WP_012237899.1, WP_012241610.1, WP_012234424.1, WP_012236875.1, WP_012235185.1, WP_012238814.1, WP_012232648.1, WP_012241237.1

Subsystem: Cofactor and Prosthetic Group Biosynthesis